AGORA2 Leptotrichia hofstadii DSM 21651: Vitamin B2 metabolism
Organism: Leptotrichia hofstadii DSM 21651
12 reactions and 10 genes.
Reactions are grouped by the subsystem they have in other AGORA2 strains.

1. 3,4-Dihydroxy-2-butanone-4-phosphate synthase (DB4PS), EC 4.1.99.12
   D-ribulose 5-phosphate(2-) -> 3,4-dihydroxy-2-butanone 4-phosphate + Formate + H+  (cytoplasm)
   Genes: G402_RS0112475 and G402_RS0112475

2. riboflavin synthase (RBFSa), EC 2.5.1.9
   4-(1-D-Ribitylamino)-5-aminouracil + 3,4-dihydroxy-2-butanone 4-phosphate -> 6,7-Dimethyl-8-(1-D-ribityl)lumazine + 2 H2O + phosphate  (cytoplasm)
   Genes: G402_RS0112490

3. riboflavin synthase (RBFSb), EC 2.5.1.9
   2 6,7-Dimethyl-8-(1-D-ribityl)lumazine -> 4-(1-D-Ribitylamino)-5-aminouracil + Riboflavin  (cytoplasm)
   Genes: G402_RS0112480

4. Riboflavin Kinase (RBFK), EC 2.7.1.26
   ATP + Riboflavin -> ADP + FMN + H+  (cytoplasm)
   Genes: G402_RS0107685 and G402_RS0107685

5. FMN Adenylyltransferase (FMNAT), EC 2.7.7.2
   ATP + FMN + H+ -> FAD + Diphosphate  (cytoplasm)
   Genes: G402_RS0107685 and G402_RS0107685

6. Ferroxidase (FERO), EC 1.16.3.1
   4 Fe2+ + 4 H+ + O2 -> 4 Fe3+ + 2 H2O  (cytoplasm)
   Genes: G402_RS0111525

7. GTP cyclohydrolase II (GTPCII), EC 3.5.4.25
   GTP + 3 H2O -> 2,5-Diamino-6-hydroxy-4-(5-phosphoribosylamino)-pyrimidine + Formate + 2 H+ + Diphosphate  (cytoplasm)
   Genes: G402_RS0112475

8. diaminohydroxyphosphoribosylaminopyrimidine deaminase (DHPPDA), EC 3.5.4.26
   2,5-Diamino-6-hydroxy-4-(5-phosphoribosylamino)-pyrimidine + H2O + H+ -> 5-Amino-6-(5-phosphoribosylamino)uracil + Ammonium  (cytoplasm)
   Genes: G402_RS0112485 and G402_RS0112485

9. 5-amino-6-(5-phosphoribosylamino)uracil reductase (APRAUR), EC 1.1.1.193
   5-Amino-6-(5-phosphoribosylamino)uracil + H+ + NADPH -> 5-Amino-6-(5-phosphoribitylamino)uracil + NADP+  (cytoplasm)
   Genes: G402_RS0112485

10. pyrimidine phosphatase (PMDPHT), EC 3.1.3.-
   5-Amino-6-(5-phosphoribitylamino)uracil + H2O -> 4-(1-D-Ribitylamino)-5-aminouracil + phosphate  (cytoplasm)

11. GTP diphosphokinase (GTPDPK), EC 2.7.6.5
   ATP + GTP -> AMP + Guanosine 3-diphosphate 5-triphosphate + H+  (cytoplasm)
   Genes: G402_RS0100795

12. 5-Nucleotidase (dTMP) (NTD5_a), EC 3.1.3.35, 3.1.3.5, 3.1.3.89
   H2O + NMN -> phosphate + N-Ribosylnicotinamide  (cytoplasm)
   Genes: G402_RS0100830 or G402_RS0100905 or G402_RS0100820

Genes: G402_RS0112485, G402_RS0112475, G402_RS0111525, G402_RS0107685, G402_RS0100795, G402_RS0100830, G402_RS0100905, G402_RS0100820, G402_RS0112490, G402_RS0112480